Tricarboxylic acid cycle in Sphingomonas adhaesiva

Class: Carbohydrate metabolism. Proteins placed by automatic annotation (unreviewed entries).

Sub-pathway: succinate from succinyl-CoA (ligase route)
Step 1 of 1: succinate--CoA ligase (ADP-forming) (EC 6.2.1.5); succinate--CoA ligase (GDP-forming) (EC 6.2.1.4). Genes: sucD (COA07_13470, A0A2A4I5T2)
  succinate + ATP + CoA = succinyl-CoA + ADP + phosphate [RHEA:17661]
  GTP + succinate + CoA = succinyl-CoA + GDP + phosphate [RHEA:22120]
Step 1 of 1: succinate--CoA ligase (ADP-forming) (EC 6.2.1.5); succinate--CoA ligase (GDP-forming) (EC 6.2.1.4); malate--CoA ligase (EC 6.2.1.9). Genes: sucC (COA07_12860, A0A2A4I6S7)
  succinate + ATP + CoA = succinyl-CoA + ADP + phosphate [RHEA:17661]
  GTP + succinate + CoA = succinyl-CoA + GDP + phosphate [RHEA:22120]
  (S)-malate + ATP + CoA = (S)-malyl-CoA + ADP + phosphate [RHEA:26193]

Sub-pathway: fumarate from succinate (eukaryal route)
Step 1 of 1: succinate dehydrogenase (EC 1.3.5.1). Genes: COA07_13495 (A0A2A4I4I7), COA07_07955 (A0A2A4I8F7)
  a quinone + succinate = fumarate + a quinol [RHEA:40523]

Sub-pathway: (S)-malate from fumarate
Step 1 of 1: fumarate hydratase (EC 4.2.1.2). Genes: fumC (COA07_04575, A0A2A4IAQ4)
  (S)-malate = fumarate + H2O [RHEA:12460]

Sub-pathway: oxaloacetate from (S)-malate (quinone route)
Step 1 of 1: malate dehydrogenase (quinone) (EC 1.1.5.4). Genes: mqo (COA07_04730, A0A2A4I8Q2)
  (S)-malate + a quinone = a quinol + oxaloacetate [RHEA:46012]

Sub-pathway: isocitrate from oxaloacetate
Step 1 of 2: citrate synthase (unknown stereospecificity) (EC 2.3.3.16); citrate (Si)-synthase (EC 2.3.3.1). Genes: gltA (COA07_03980, A0A2A4IE49)
  oxaloacetate + acetyl-CoA + H2O = citrate + CoA + H(+) [RHEA:16845]
Step 2 of 2: aconitate hydratase (EC 4.2.1.3); 2-methylisocitrate dehydratase (EC 4.2.1.99). Genes: acnA (COA07_07185, A0A2A4IAU8)
  citrate = D-threo-isocitrate [RHEA:10336]
  (2S,3R)-3-hydroxybutane-1,2,3-tricarboxylate = 2-methyl-cis-aconitate + H2O [RHEA:17941]

Not placed at a step:
Other members. Genes: sdhD (COA07_07950, A0A2A4I7K5)
